Glutathione metabolism - Nitrosospira sp. NRS527
KEGG pathway niz00480
Organism: Nitrosospira sp. NRS527 (Prokaryotes > Bacteria > Betaproteobacteria > Nitrosospira)
Derived from the reference map by orthology, which does not show that the pathway is active here.
Class: Metabolism > Metabolism of other amino acids

Glutathione biosynthesis, glutamate => glutathione (module M00118, complete in this genome)
Step 1: L-Glutamate => gamma-L-Glutamyl-L-cysteine. ATP + L-Glutamate + L-Cysteine <=> ADP + Orthophosphate + gamma-L-Glutamyl-L-cysteine (R00894, EC 6.3.2.2). Catalysed by glutamate---cysteine ligase: NNRS527_00189, NNRS527_01719, NNRS527_01939; glutamate---cysteine ligase / carboxylate-amine ligase: NNRS527_01770.
Step 2: gamma-L-Glutamyl-L-cysteine => Glutathione. ATP + gamma-L-Glutamyl-L-cysteine + Glycine <=> ADP + Orthophosphate + Glutathione (R00497, EC 6.3.2.3). Catalysed by glutathione synthase: NNRS527_00190.

Further reactions
* Cys-Gly => Glycine + L-Cysteine. Cys-Gly + H2O <=> L-Cysteine + Glycine (R00899, EC 3.4.11.1). Catalysed by leucyl aminopeptidase: NNRS527_00762, NNRS527_02145.
* R-S-Cysteinylglycine => S-Substituted L-cysteine + Glycine. R-S-Cysteinylglycine + H2O <=> S-Substituted L-cysteine + Glycine (R04951, EC 3.4.11.1). Catalysed by leucyl aminopeptidase: NNRS527_00762, NNRS527_02145.
* NADP+ => NADPH. Isocitrate + NADP+ <=> 2-Oxoglutarate + CO2 + NADPH + H+ (R00267, EC 1.1.1.42). Catalysed by isocitrate dehydrogenase: NNRS527_02399.
* NADP+ => NADPH. 6-Phospho-D-gluconate + NADP+ <=> D-Ribulose 5-phosphate + CO2 + NADPH + H+ (R01528, EC 1.1.1.44). Catalysed by 6-phosphogluconate dehydrogenase: NNRS527_00442, NNRS527_01886.
* NADP+ => NADPH. beta-D-Glucose 6-phosphate + NADP+ <=> D-Glucono-1,5-lactone 6-phosphate + NADPH + H+ (R02736, EC 1.1.1.363, 1.1.1.49). Catalysed by glucose-6-phosphate 1-dehydrogenase: NNRS527_00849.
* L-Ornithine => Putrescine. L-Ornithine <=> Putrescine + CO2 (R00670, EC 4.1.1.17). Catalysed by ornithine decarboxylase: NNRS527_02148.

Modules complete in this genome
* Glutathione biosynthesis, glutamate => glutathione (M00118)
